Polypeptide chain elongation in Nakamurella multipartita DSM 44233

Class: Protein biosynthesis. Proteins placed by automatic annotation (unreviewed entries).

Other members. Genes: efp (Namu_4283, C8XJL0)
